Organism: Oryza australiensis

Inferred computationally, by protein orthology, from the curated rice pathway; names of forms and residue numbers follow that pathway's proteins.

Steps, following the curated links (steps without a link are placed after those that make their inputs):

Reaction 1: O2+L-aspartate->H2O2+iminoaspartate
L-Asp [cytosol] + O2 [cytosol] => iminoaspartate [cytoplasm] + H2O2 [cytosol]
Enzyme or catalyst: AuLcomp40155_c0_seq1 [cytosol], oxidoreductase activity, acting on the CH-NH2 group of donors, oxygen as acceptor (EC 1.4.3)
Where:
  L-Asp = L-aspartate(1-)
  iminoaspartate = iminoaspartic acid
Followed by: step 2

Reaction 2: iminoaspartate+dihydroxy-acetone-phosphate->quinolinate+H2O+phosphate
iminoaspartate [cytoplasm] + DHAP [cytosol] => 2 H2O [cytosol] + Pi [cytosol] + QUIN [cytosol]
Enzyme or catalyst: AuLcomp5617_c0_seq1 [cytosol], quinolinate synthetase A activity
Where:
  DHAP = glycerone phosphate(2-)
  QUIN = quinolinate(2-)
Followed by: step 3

Reaction 3: Nicotinate-nucleotide pyrophosphorylase (carboxylating)
PRPP + QUIN => CO2 + PPi + NAMN
Takes place in: cytosol
Enzyme or catalyst: AuLcomp29746_c0_seq1, nicotinate-nucleotide diphosphorylase (carboxylating) activity (EC 2.4.2.19)
Where:
  PRPP = 5-O-phosphonato-alpha-D-ribofuranosyl diphosphate(5-)
  NAMN = nicotinate D-ribonucleotide(2-)

Reaction 4: NAD(+) synthetase (glutamine-hydrolysing)
ATP + H2O + L-Gln + NAAD => AMP + L-Glu + NAD+ + PPi
Takes place in: cytosol
Enzyme or catalyst: Homologues of glutamine-dependent NAD (LOC_OS07G07260.1), NAD+ synthase (glutamine-hydrolyzing) activity (EC 6.3.5.1)
Where:
  L-Gln = L-glutamine zwitterion
  NAAD = deamido-NAD(2-)
  L-Glu = L-glutamate(1-)
  Homologues of glutamine-dependent NAD (LOC_OS07G07260.1) = any of AuLcomp20744_c0_seq1, AuLcomp20744_c0_seq2, AuLcomp20743_c0_seq1, AuLcomp20743_c0_seq2

Genes (7): AuLcomp20743_c0_seq1, AuLcomp20743_c0_seq2, AuLcomp20744_c0_seq1, AuLcomp20744_c0_seq2, AuLcomp29746_c0_seq1, AuLcomp40155_c0_seq1, AuLcomp5617_c0_seq1

Name of the pathway: NAD biosynthesis I (from aspartate)
Plant Reactome R-OAU-1119384

Part of: Cofactor biosyntheses